AGORA2 Selenomonas sputigena ATCC 35185: Tyrosine metabolism
Organism: Selenomonas sputigena ATCC 35185
3 reactions and 5 genes.

1. prephenate dehydrogenase, EC 1.3.1.12
   NAD+ + Prephenate => 3-(4-hydroxyphenyl)pyruvate + CO2 + NADH  (cytosol)
   Genes: SELSPUOL_RS00935

2. Tyrosine Transaminase, EC 2.6.1.1, 2.6.1.5, 2.6.1.57, 2.6.1.9
   2-Oxoglutarate + L-tyrosine <=> 3-(4-hydroxyphenyl)pyruvate + L-glutamate  (cytosol)
   Genes: (SELSPUOL_RS04065 or SELSPUOL_RS02555 or SELSPUOL_RS04640) or (SELSPUOL_RS04065 or SELSPUOL_RS04640) or (unknown gene and SELSPUOL_RS10470)

3. PrephenateNADP+ oxidoreductase(decarboxylating), EC 1.3.1.13
   NADP+ + Prephenate => 3-(4-hydroxyphenyl)pyruvate + CO2 + NADPH  (cytosol)
   Genes: SELSPUOL_RS00935

Genes: SELSPUOL_RS00935, SELSPUOL_RS04065, SELSPUOL_RS02555, SELSPUOL_RS04640, SELSPUOL_RS10470